Cell Envelope Biosynthesis in Novosphingobium resinovorum SA1
Subsystem of EMBL GEMs Novosphingobium resinovorum SA1, a genome-scale metabolic model of Novosphingobium resinovorum SA1. It holds 129 reactions and 56 genes.
The model file names no subsystems; reactions are grouped by the subsystem or pathway that their identifiers have in BiGG, VMH, KEGG or MetaCyc, so a group may be only a fragment of its pathway.

1. 3-oxoacyl-[acyl-carrier-protein] reductase (n-C4:0), EC 1.1.1.100
   Acetoacetyl-ACP + H+ + NADPH <=> (3R)-3-Hydroxyacyl-[acyl-carrier protein] + NADP+  (cytosol)
   Genes: fabG [WP_008830968_1] or BES08_RS18310 [WP_036525287_1] or BES08_RS25125 [WP_069709622_1] or phbB [WP_069709931_1] or WP_083274861.1

2. 3-hydroxyacyl-[acyl-carrier-protein] dehydratase (n-C4:0), EC 4.2.1.58
   (3R)-3-Hydroxyacyl-[acyl-carrier protein] => But-2-enoyl-[acyl-carrier protein] + H2O  (cytosol)
   Genes: fabZ [WP_069707480_1]

3. Enoyl-[acyl-carrier-protein] reductase (NADH) (n-C4:0), EC 2.3.1.-
   But-2-enoyl-[acyl-carrier protein] + H+ + NADH => Butyryl-ACP (n-C4:0ACP) + NAD+  (cytosol)
   Genes: fabI [WP_036525594_1] or BES08_RS23025 [WP_036528334_1]

4. 3-oxoacyl-[acyl-carrier-protein] synthase (n-C6:0), EC 2.3.1.86
   Butyryl-ACP (n-C4:0ACP) + H+ + Malonyl-[acyl-carrier protein] => 3-Oxohexanoyl-[acyl-carrier protein] + Acyl carrier protein + CO2  (cytosol)
   Genes: BES08_RS05185 [WP_008829422_1] or fabF [WP_008833263_1] or BES08_RS19060 [WP_081798979_1]

5. 3-oxoacyl-[acyl-carrier-protein] reductase (n-C6:0), EC 2.3.1.86
   3-Oxohexanoyl-[acyl-carrier protein] + H+ + NADPH <=> (R)-3-Hydroxyhexanoyl-[acyl-carrier protein] + NADP+  (cytosol)
   Genes: fabG [WP_008830968_1] or BES08_RS18310 [WP_036525287_1] or BES08_RS25125 [WP_069709622_1] or phbB [WP_069709931_1] or WP_083274861.1

6. 3-hydroxyacyl-[acyl-carrier-protein] dehydratase (n-C6:0), EC 4.2.1.59
   (R)-3-Hydroxyhexanoyl-[acyl-carrier protein] => H2O + Trans-Hex-2-enoyl-[acyl-carrier protein]  (cytosol)
   Genes: fabZ [WP_069707480_1]

7. Enoyl-[acyl-carrier-protein] reductase (NADH) (n-C6:0), EC 2.3.1.-
   H+ + NADH + Trans-Hex-2-enoyl-[acyl-carrier protein] => Hexanoyl-ACP (n-C6:0ACP) + NAD+  (cytosol)
   Genes: fabI [WP_036525594_1] or BES08_RS23025 [WP_036528334_1]

8. 3-oxoacyl-[acyl-carrier-protein] synthase (n-C8:0), EC 2.3.1.86
   H+ + Hexanoyl-ACP (n-C6:0ACP) + Malonyl-[acyl-carrier protein] => 3-Oxooctanoyl-[acyl-carrier protein] + Acyl carrier protein + CO2  (cytosol)
   Genes: BES08_RS05185 [WP_008829422_1] or fabF [WP_008833263_1] or BES08_RS19060 [WP_081798979_1]

9. 3-oxoacyl-[acyl-carrier-protein] reductase (n-C8:0), EC 2.3.1.86
   3-Oxooctanoyl-[acyl-carrier protein] + H+ + NADPH <=> (R)-3-Hydroxyoctanoyl-[acyl-carrier protein] + NADP+  (cytosol)
   Genes: fabG [WP_008830968_1] or BES08_RS18310 [WP_036525287_1] or BES08_RS25125 [WP_069709622_1] or phbB [WP_069709931_1] or WP_083274861.1

10. 3-hydroxyacyl-[acyl-carrier-protein] dehydratase (n-C8:0), EC 4.2.1.59
   (R)-3-Hydroxyoctanoyl-[acyl-carrier protein] => H2O + Trans-Oct-2-enoyl-[acyl-carrier protein]  (cytosol)
   Genes: fabZ [WP_069707480_1]

11. Enoyl-[acyl-carrier-protein] reductase (NADH) (n-C8:0), EC 2.3.1.-
   H+ + NADH + Trans-Oct-2-enoyl-[acyl-carrier protein] => NAD+ + Octanoyl-ACP (n-C8:0ACP)  (cytosol)
   Genes: fabI [WP_036525594_1] or BES08_RS23025 [WP_036528334_1]

12. 3-oxoacyl-[acyl-carrier-protein] synthase (n-C10:0), EC 2.3.1.86
   H+ + Malonyl-[acyl-carrier protein] + Octanoyl-ACP (n-C8:0ACP) => 3-Oxodecanoyl-[acyl-carrier protein] + Acyl carrier protein + CO2  (cytosol)
   Genes: BES08_RS05185 [WP_008829422_1] or fabF [WP_008833263_1] or BES08_RS19060 [WP_081798979_1]

13. 3-oxoacyl-[acyl-carrier-protein] reductase (n-C10:0), EC 2.3.1.86
   3-Oxodecanoyl-[acyl-carrier protein] + H+ + NADPH <=> (R)-3-Hydroxydecanoyl-[acyl-carrier protein] + NADP+  (cytosol)
   Genes: fabG [WP_008830968_1] or BES08_RS18310 [WP_036525287_1] or BES08_RS25125 [WP_069709622_1] or phbB [WP_069709931_1] or WP_083274861.1

14. 3-hydroxyacyl-[acyl-carrier-protein] dehydratase (n-C10:0), EC 4.2.1.59
   (R)-3-Hydroxydecanoyl-[acyl-carrier protein] => H2O + Trans-Dec-2-enoyl-[acyl-carrier protein]  (cytosol)
   Genes: fabZ [WP_069707480_1]

15. Enoyl-[acyl-carrier-protein] reductase (NADH) (n-C10:0), EC 2.3.1.-
   H+ + NADH + Trans-Dec-2-enoyl-[acyl-carrier protein] => Decanoyl-ACP (n-C10:0ACP) + NAD+  (cytosol)
   Genes: fabI [WP_036525594_1] or BES08_RS23025 [WP_036528334_1]

16. 3-oxoacyl-[acyl-carrier-protein] synthase (n-C12:0), EC 2.3.1.86
   Decanoyl-ACP (n-C10:0ACP) + H+ + Malonyl-[acyl-carrier protein] => 3-Oxododecanoyl-[acyl-carrier protein] + Acyl carrier protein + CO2  (cytosol)
   Genes: BES08_RS05185 [WP_008829422_1] or fabF [WP_008833263_1] or BES08_RS19060 [WP_081798979_1]

17. 3-oxoacyl-[acyl-carrier-protein] reductase (n-C12:0), EC 2.3.1.86
   3-Oxododecanoyl-[acyl-carrier protein] + H+ + NADPH <=> (R)-3-Hydroxydodecanoyl-[acyl-carrier protein] + NADP+  (cytosol)
   Genes: fabG [WP_008830968_1] or BES08_RS18310 [WP_036525287_1] or BES08_RS25125 [WP_069709622_1] or phbB [WP_069709931_1] or WP_083274861.1

18. 3-hydroxyacyl-[acyl-carrier-protein] dehydratase (n-C12:0), EC 4.2.1.59
   (R)-3-Hydroxydodecanoyl-[acyl-carrier protein] => H2O + Trans-Dodec-2-enoyl-[acyl-carrier protein]  (cytosol)
   Genes: fabZ [WP_069707480_1]

19. Enoyl-[acyl-carrier-protein] reductase (NADH) (n-C12:0), EC 2.3.1.-
   H+ + NADH + Trans-Dodec-2-enoyl-[acyl-carrier protein] => Dodecanoyl-ACP (n-C12:0ACP) + NAD+  (cytosol)
   Genes: fabI [WP_036525594_1] or BES08_RS23025 [WP_036528334_1]

20. 3-oxoacyl-[acyl-carrier-protein] synthase (n-C14:0), EC 2.3.1.86
   Dodecanoyl-ACP (n-C12:0ACP) + H+ + Malonyl-[acyl-carrier protein] => 3-Oxotetradecanoyl-[acyl-carrier protein] + Acyl carrier protein + CO2  (cytosol)
   Genes: BES08_RS05185 [WP_008829422_1] or fabF [WP_008833263_1] or BES08_RS19060 [WP_081798979_1]

21. 3-oxoacyl-[acyl-carrier-protein] reductase (n-C14:0), EC 2.3.1.86
   3-Oxotetradecanoyl-[acyl-carrier protein] + H+ + NADPH <=> (R)-3-Hydroxytetradecanoyl-[acyl-carrier protein] + NADP+  (cytosol)
   Genes: fabG [WP_008830968_1] or BES08_RS18310 [WP_036525287_1] or BES08_RS25125 [WP_069709622_1] or phbB [WP_069709931_1] or WP_083274861.1

22. 3-hydroxyacyl-[acyl-carrier-protein] dehydratase (n-C14:0), EC 4.2.1.59
   (R)-3-Hydroxytetradecanoyl-[acyl-carrier protein] => H2O + Trans-Tetradec-2-enoyl-[acyl-carrier protein]  (cytosol)
   Genes: fabZ [WP_069707480_1]

23. Enoyl-[acyl-carrier-protein] reductase (NADH) (n-C14:0), EC 2.3.1.-
   H+ + NADH + Trans-Tetradec-2-enoyl-[acyl-carrier protein] => Myristoyl-ACP (n-C14:0ACP) + NAD+  (cytosol)
   Genes: fabI [WP_036525594_1] or BES08_RS23025 [WP_036528334_1]

24. 3-oxoacyl-[acyl-carrier-protein] synthase (n-C16:0), EC 2.3.1.86
   H+ + Malonyl-[acyl-carrier protein] + Myristoyl-ACP (n-C14:0ACP) => 3-Oxohexadecanoyl-[acyl-carrier protein] + Acyl carrier protein + CO2  (cytosol)
   Genes: BES08_RS05185 [WP_008829422_1] or fabF [WP_008833263_1] or BES08_RS19060 [WP_081798979_1]

25. 3-oxoacyl-[acyl-carrier-protein] reductase (n-C16:0), EC 2.3.1.86
   3-Oxohexadecanoyl-[acyl-carrier protein] + H+ + NADPH <=> R-3-hydroxypalmitoyl-[acyl-carrier protein] + NADP+  (cytosol)
   Genes: fabG [WP_008830968_1] or BES08_RS18310 [WP_036525287_1] or BES08_RS25125 [WP_069709622_1] or phbB [WP_069709931_1] or WP_083274861.1

26. 3-hydroxyacyl-[acyl-carrier-protein] dehydratase (n-C16:0), EC 4.2.1.59
   R-3-hydroxypalmitoyl-[acyl-carrier protein] => H2O + Trans-Hexadec-2-enoyl-[acyl-carrier protein]  (cytosol)
   Genes: fabZ [WP_069707480_1]

27. Enoyl-[acyl-carrier-protein] reductase (NADH) (n-C16:0), EC 1.3.1.9
   H+ + NADH + Trans-Hexadec-2-enoyl-[acyl-carrier protein] => NAD+ + Palmitoyl-ACP (n-C16:0ACP)  (cytosol)
   Genes: fabI [WP_036525594_1] or BES08_RS23025 [WP_036528334_1]

28. 3-oxoacyl-[acyl-carrier-protein] synthase (n-C18:0), EC 2.3.1.41
   H+ + Malonyl-[acyl-carrier protein] + Palmitoyl-ACP (n-C16:0ACP) => 3-Oxooctadecanoyl-[acyl-carrier protein] + Acyl carrier protein + CO2  (cytosol)
   Genes: BES08_RS05185 [WP_008829422_1] or fabF [WP_008833263_1] or BES08_RS19060 [WP_081798979_1]

29. 3-oxoacyl-[acyl-carrier-protein] reductase (n-C18:0), EC 1.1.1.100
   3-Oxooctadecanoyl-[acyl-carrier protein] + H+ + NADPH <=> (R)-3-Hydroxyoctadecanoyl-[acyl-carrier protein] + NADP+  (cytosol)
   Genes: fabG [WP_008830968_1] or BES08_RS18310 [WP_036525287_1] or BES08_RS25125 [WP_069709622_1] or phbB [WP_069709931_1] or WP_083274861.1

30. 3-hydroxyacyl-[acyl-carrier-protein] dehydratase (n-C18:0), EC 4.2.1.61
   (R)-3-Hydroxyoctadecanoyl-[acyl-carrier protein] => H2O + Trans-octadec-2-enoyl-[acyl-carrier protein]  (cytosol)
   Genes: fabZ [WP_069707480_1]

31. Enoyl-[acyl-carrier-protein] reductase (NADH) (n-C18:0), EC 1.3.1.9
   H+ + NADH + Trans-octadec-2-enoyl-[acyl-carrier protein] => NAD+ + Octadecanoyl-ACP (n-C18:0ACP)  (cytosol)
   Genes: fabI [WP_036525594_1] or BES08_RS23025 [WP_036528334_1]

32. Enoyl-[acyl-carrier-protein] reductase (NADPH) (n-C18:0), EC 1.3.1.10
   H+ + NADPH + Trans-octadec-2-enoyl-[acyl-carrier protein] => NADP+ + Octadecanoyl-ACP (n-C18:0ACP)  (cytosol)
   Genes: fabI [WP_036525594_1] or fabI [WP_069709922_1]

33. Acyl-[acyl-carrier-protein] synthetase (n-C14:0), EC 6.2.1.20
   Acyl carrier protein + ATP + Tetradecanoate (n-C14:0) => AMP + Myristoyl-ACP (n-C14:0ACP) + Diphosphate  (cytosol)
   Genes: BES08_RS07420 [WP_008833270_1]

34. Acyl-[acyl-carrier-protein] synthetase  (n-C14:1), EC 6.2.1.20
   Acyl carrier protein + ATP + Tetradecenoate (n-C14:1) => AMP + Diphosphate + Cis-tetradec-7-enoyl-[acyl-carrier protein] (n-C14:1)  (cytosol)
   Genes: BES08_RS07420 [WP_008833270_1]

35. 3-oxoacyl-[acyl-carrier-protein] synthase (n-C16:1), EC 2.3.1.41
   H+ + Malonyl-[acyl-carrier protein] + Cis-tetradec-7-enoyl-[acyl-carrier protein] (n-C14:1) => 3-oxo-cis-palm-9-eoyl-[acyl-carrier protein] + Acyl carrier protein + CO2  (cytosol)
   Genes: BES08_RS05185 [WP_008829422_1] or fabF [WP_008833263_1] or BES08_RS19060 [WP_081798979_1]

36. 3-oxoacyl-[acyl-carrier-protein] reductase (n-C16:1), EC 1.1.1.100
   3-oxo-cis-palm-9-eoyl-[acyl-carrier protein] + H+ + NADPH => (R)-3-hydroxy-cis-palm-9-eoyl-[acyl-carrier protein] + NADP+  (cytosol)
   Genes: fabG [WP_008830968_1] or BES08_RS18310 [WP_036525287_1] or BES08_RS25125 [WP_069709622_1] or phbB [WP_069709931_1] or WP_083274861.1

37. 3-hydroxyacyl-[acyl-carrier-protein] dehydratase (n-C16:1), EC 4.2.1.61
   (R)-3-hydroxy-cis-palm-9-eoyl-[acyl-carrier protein] => H2O + Trans-3-cis-9-palmitoleoyl-[acyl-carrier protein]  (cytosol)
   Genes: fabZ [WP_069707480_1]

38. Enoyl-[acyl-carrier-protein] reductase (NADH) (n-C16:1), EC 1.3.1.9
   H+ + NADH + Trans-3-cis-9-palmitoleoyl-[acyl-carrier protein] => Cis-hexadec-9-enoyl-[acyl-carrier protein] (n-C16:1) + NAD+  (cytosol)
   Genes: fabI [WP_036525594_1] or BES08_RS23025 [WP_036528334_1]

39. 3-oxoacyl-[acyl-carrier-protein] synthase (n-C18:1), EC 2.3.1.179
   H+ + Cis-hexadec-9-enoyl-[acyl-carrier protein] (n-C16:1) + Malonyl-[acyl-carrier protein] => 3-oxo-cis-vacc-11-enoyl-[acyl-carrier protein] + Acyl carrier protein + CO2  (cytosol)
   Genes: BES08_RS05185 [WP_008829422_1] or fabF [WP_008833263_1] or BES08_RS19060 [WP_081798979_1]

40. 3-oxoacyl-[acyl-carrier-protein] reductase (n-C18:1), EC 1.1.1.100
   3-oxo-cis-vacc-11-enoyl-[acyl-carrier protein] + H+ + NADPH => (R)-3-hydroxy-cis-vacc-11-enoyl-[acyl-carrier protein] + NADP+  (cytosol)
   Genes: fabG [WP_008830968_1] or BES08_RS18310 [WP_036525287_1] or BES08_RS25125 [WP_069709622_1] or phbB [WP_069709931_1] or WP_083274861.1

41. 3-hydroxyacyl-[acyl-carrier-protein] dehydratase (n-C18:1), EC 4.2.1.61
   (R)-3-hydroxy-cis-vacc-11-enoyl-[acyl-carrier protein] => H2O + Trans-3-cis-11-vacceoyl-[acyl-carrier protein]  (cytosol)
   Genes: fabZ [WP_069707480_1]

42. Enoyl-[acyl-carrier-protein] reductase (NADH) (n-C18:1), EC 1.3.1.9
   H+ + NADH + Trans-3-cis-11-vacceoyl-[acyl-carrier protein] => NAD+ + Cis-octadec-11-enoyl-[acyl-carrier protein] (n-C18:1)  (cytosol)
   Genes: fabI [WP_036525594_1] or BES08_RS23025 [WP_036528334_1]

43. Enoyl-[acyl-carrier-protein] reductase (NADPH) (n-C18:1), EC 1.3.1.10
   H+ + NADPH + Trans-3-cis-11-vacceoyl-[acyl-carrier protein] => NADP+ + Cis-octadec-11-enoyl-[acyl-carrier protein] (n-C18:1)  (cytosol)
   Genes: fabI [WP_036525594_1] or fabI [WP_069709922_1]

44. Acyl-[acyl-carrier-protein] synthetase  (n-C16:0), EC 6.2.1.20
   Acyl carrier protein + ATP + Hexadecanoate (n-C16:0) => AMP + Palmitoyl-ACP (n-C16:0ACP) + Diphosphate  (cytosol)
   Genes: BES08_RS07420 [WP_008833270_1]

45. Acyl-[acyl-carrier-protein] synthetase  (n-C16:1)
   Acyl carrier protein + ATP + Hexadecenoate (n-C16:1) => AMP + Cis-hexadec-9-enoyl-[acyl-carrier protein] (n-C16:1) + Diphosphate  (cytosol)
   Genes: BES08_RS07420 [WP_008833270_1]

46. Acyl-[acyl-carrier-protein] synthetase  (n-C18:1)
   Acyl carrier protein + ATP + Octadecenoate (n-C18:1) => AMP + Cis-octadec-11-enoyl-[acyl-carrier protein] (n-C18:1) + Diphosphate  (cytosol)
   Genes: BES08_RS07420 [WP_008833270_1]

47. Acyl-[acyl-carrier-protein] synthetase  (n-C18:0), EC 6.2.1.20
   Acyl carrier protein + ATP + Octadecanoate (n-C18:0) => AMP + Octadecanoyl-ACP (n-C18:0ACP) + Diphosphate  (cytosol)
   Genes: BES08_RS07420 [WP_008833270_1]

48. Acyl-[acyl-carrier-protein] synthetase  (n-C12:0), EC 6.2.1.
   Acyl carrier protein + ATP + Dodecanoate (n-C12:0) => AMP + Dodecanoyl-ACP (n-C12:0ACP) + Diphosphate  (cytosol)
   Genes: BES08_RS07420 [WP_008833270_1]

49. Acyl-[acyl-carrier-protein] synthetase  (n-C10:0), EC 6.2.1.20
   Acyl carrier protein + ATP + Decanoate (n-C10:0) => AMP + Decanoyl-ACP (n-C10:0ACP) + Diphosphate  (cytosol)
   Genes: BES08_RS07420 [WP_008833270_1]

50. Acyl-[acyl-carrier-protein] synthetase  (n-C8:0), EC 6.2.1.
   Acyl carrier protein + ATP + Octanoate (n-C8:0) => AMP + Octanoyl-ACP (n-C8:0ACP) + Diphosphate  (cytosol)
   Genes: BES08_RS07420 [WP_008833270_1]

51. Enoyl-[acyl-carrier-protein] reductase (NADPH) (n-C16:1), EC 1.3.1.10
   H+ + NADPH + Trans-3-cis-9-palmitoleoyl-[acyl-carrier protein] => Cis-hexadec-9-enoyl-[acyl-carrier protein] (n-C16:1) + NADP+  (cytosol)
   Genes: fabI [WP_036525594_1] or fabI [WP_069709922_1]

52. Enoyl-[acyl-carrier-protein] reductase (NADPH) (n-C16:0), EC 1.3.1.10
   H+ + NADPH + Trans-Hexadec-2-enoyl-[acyl-carrier protein] => NADP+ + Palmitoyl-ACP (n-C16:0ACP)  (cytosol)
   Genes: fabI [WP_036525594_1] or fabI [WP_069709922_1]

53. Enoyl-[acyl-carrier-protein] reductase (NADPH) (n-C14:0), EC 2.3.1.86
   H+ + NADPH + Trans-Tetradec-2-enoyl-[acyl-carrier protein] => Myristoyl-ACP (n-C14:0ACP) + NADP+  (cytosol)
   Genes: fabI [WP_036525594_1] or fabI [WP_069709922_1]

54. Enoyl-[acyl-carrier-protein] reductase (NADPH) (n-C12:0), EC 2.3.1.86
   H+ + NADPH + Trans-Dodec-2-enoyl-[acyl-carrier protein] => Dodecanoyl-ACP (n-C12:0ACP) + NADP+  (cytosol)
   Genes: fabI [WP_036525594_1] or fabI [WP_069709922_1]

55. Enoyl-[acyl-carrier-protein] reductase (NADPH) (n-C10:0), EC 2.3.1.86
   H+ + NADPH + Trans-Dec-2-enoyl-[acyl-carrier protein] => Decanoyl-ACP (n-C10:0ACP) + NADP+  (cytosol)
   Genes: fabI [WP_036525594_1] or fabI [WP_069709922_1]

56. Trans-2-decenoyl-ACP isomerase
   Trans-Dec-2-enoyl-[acyl-carrier protein] <=> Cis-dec-3-enoyl-[acyl-carrier protein] (n-C10:1)  (cytosol)
   Genes: fabZ [WP_069707480_1]

57. 3-oxoacyl-[acyl-carrier-protein] synthase (n-C12:1), EC 2.3.1.41
   Cis-dec-3-enoyl-[acyl-carrier protein] (n-C10:1) + H+ + Malonyl-[acyl-carrier protein] => 3-oxo-cis-dodec-5-enoyl-[acyl-carrier protein] + Acyl carrier protein + CO2  (cytosol)
   Genes: BES08_RS05185 [WP_008829422_1] or fabF [WP_008833263_1] or BES08_RS19060 [WP_081798979_1]

58. 3-oxoacyl-[acyl-carrier-protein] reductase (n-C12:1), EC 1.1.1.100
   3-oxo-cis-dodec-5-enoyl-[acyl-carrier protein] + H+ + NADPH => (R)-3-hydroxy-cis-dodec-5-enoyl-[acyl-carrier protein] + NADP+  (cytosol)
   Genes: fabG [WP_008830968_1] or BES08_RS18310 [WP_036525287_1] or BES08_RS25125 [WP_069709622_1] or phbB [WP_069709931_1] or WP_083274861.1

59. 3-hydroxyacyl-[acyl-carrier-protein] dehydratase (n-C12:1), EC 4.2.1.61
   (R)-3-hydroxy-cis-dodec-5-enoyl-[acyl-carrier protein] => H2O + Trans-3-cis-5-dodecenoyl-[acyl-carrier protein]  (cytosol)
   Genes: fabZ [WP_069707480_1]

60. Enoyl-[acyl-carrier-protein] reductase (NADH) (n-C12:1), EC 1.3.1.9
   H+ + NADH + Trans-3-cis-5-dodecenoyl-[acyl-carrier protein] => Cis-dodec-5-enoyl-[acyl-carrier protein] (n-C12:1) + NAD+  (cytosol)
   Genes: fabI [WP_036525594_1] or BES08_RS23025 [WP_036528334_1]

61. 3-oxoacyl-[acyl-carrier-protein] synthase (n-C14:1), EC 2.3.1.41
   Cis-dodec-5-enoyl-[acyl-carrier protein] (n-C12:1) + H+ + Malonyl-[acyl-carrier protein] => 3-oxo-cis-myristol-7-eoyl-[acyl-carrier protein] + Acyl carrier protein + CO2  (cytosol)
   Genes: BES08_RS05185 [WP_008829422_1] or fabF [WP_008833263_1] or BES08_RS19060 [WP_081798979_1]

62. 3-oxoacyl-[acyl-carrier-protein] reductase (n-C14:1), EC 1.1.1.100
   3-oxo-cis-myristol-7-eoyl-[acyl-carrier protein] + H+ + NADPH => (R)-3-hydroxy-cis-myristol-7-eoyl-[acyl-carrier protein] + NADP+  (cytosol)
   Genes: fabG [WP_008830968_1] or BES08_RS18310 [WP_036525287_1] or BES08_RS25125 [WP_069709622_1] or phbB [WP_069709931_1] or WP_083274861.1

63. 3-hydroxyacyl-[acyl-carrier-protein] dehydratase (n-C14:1), EC 4.2.1.61
   (R)-3-hydroxy-cis-myristol-7-eoyl-[acyl-carrier protein] => H2O + Trans-3-cis-7-myristoleoyl-[acyl-carrier protein]  (cytosol)
   Genes: fabZ [WP_069707480_1]

64. Enoyl-[acyl-carrier-protein] reductase (NADH) (n-C14:1), EC 1.3.1.9
   H+ + NADH + Trans-3-cis-7-myristoleoyl-[acyl-carrier protein] => NAD+ + Cis-tetradec-7-enoyl-[acyl-carrier protein] (n-C14:1)  (cytosol)
   Genes: fabI [WP_036525594_1] or BES08_RS23025 [WP_036528334_1]

65. Enoyl-[acyl-carrier-protein] reductase (NADPH) (n-C14:1), EC 1.3.1.10
   H+ + NADPH + Trans-3-cis-7-myristoleoyl-[acyl-carrier protein] => NADP+ + Cis-tetradec-7-enoyl-[acyl-carrier protein] (n-C14:1)  (cytosol)
   Genes: fabI [WP_036525594_1] or fabI [WP_069709922_1]

66. Enoyl-[acyl-carrier-protein] reductase (NADPH) (n-C12:1), EC 1.3.1.10
   H+ + NADPH + Trans-3-cis-5-dodecenoyl-[acyl-carrier protein] => Cis-dodec-5-enoyl-[acyl-carrier protein] (n-C12:1) + NADP+  (cytosol)
   Genes: fabI [WP_036525594_1] or fabI [WP_069709922_1]

67. Enoyl-[acyl-carrier-protein] reductase (NADPH) (n-C8:0), EC 2.3.1.86
   H+ + NADPH + Trans-Oct-2-enoyl-[acyl-carrier protein] => NADP+ + Octanoyl-ACP (n-C8:0ACP)  (cytosol)
   Genes: fabI [WP_036525594_1] or fabI [WP_069709922_1]

68. Enoyl-[acyl-carrier-protein] reductase (NADPH) (n-C6:0), EC 2.3.1.86
   H+ + NADPH + Trans-Hex-2-enoyl-[acyl-carrier protein] => Hexanoyl-ACP (n-C6:0ACP) + NADP+  (cytosol)
   Genes: fabI [WP_036525594_1] or fabI [WP_069709922_1]

69. Enoyl-[acyl-carrier-protein] reductase (NADPH) (n-C4:0), EC 2.3.1.86
   But-2-enoyl-[acyl-carrier protein] + H+ + NADPH => Butyryl-ACP (n-C4:0ACP) + NADP+  (cytosol)
   Genes: fabI [WP_036525594_1] or fabI [WP_069709922_1]

70. D-alanine-D-alanine ligase (reversible), EC 6.3.2.4
   2 D-Alanine + ATP <=> ADP + D-Alanyl-D-alanine + H+ + Phosphate  (cytosol)
   Genes: BES08_RS09725 [WP_036526253_1]

71. UDP-N-acetylmuramoyl-L-alanyl-D-glutamyl-meso-2,6-diaminopimeloyl-D-alanyl-D-alanine synthetase, EC 6.3.2.10
   D-Alanyl-D-alanine + ATP + UDP-N-acetylmuramoyl-L-alanyl-D-gamma-glutamyl-meso-2,6-diaminopimelate => ADP + H+ + Phosphate + UDP-N-acetylmuramoyl-L-alanyl-D-glutamyl-meso-2,6-diaminopimeloyl-D-alanyl-D-alanine  (cytosol)
   Genes: BES08_RS09765 [WP_036526258_1]

72. Phospho-N-acetylmuramoyl-pentapeptide-transferase (meso-2,6-diaminopimelate), EC 2.7.8.13
   Undecaprenyl phosphate + UDP-N-acetylmuramoyl-L-alanyl-D-glutamyl-meso-2,6-diaminopimeloyl-D-alanyl-D-alanine => Undecaprenyl-diphospho-N-acetylmuramoyl-L-alanyl-D-glutamyl-meso-2,6-diaminopimeloyl-D-alanyl-D-alanine + UMP  (cytosol)
   Genes: mraY [WP_036526256_1]

73. UDP-N-acetylglucosamine-N-acetylmuramyl-(pentapeptide)pyrophosphoryl-undecaprenol N-acetylglucosamine transferase, EC 2.4.1.227
   UDP-N-acetyl-D-glucosamine + Undecaprenyl-diphospho-N-acetylmuramoyl-L-alanyl-D-glutamyl-meso-2,6-diaminopimeloyl-D-alanyl-D-alanine => H+ + Undecaprenyl-diphospho-N-acetylmuramoyl-(N-acetylglucosamine)-L-ala-D-glu-meso-2,6-diaminopimeloyl-D-ala-D-ala + UDP  (cytosol)
   Genes: murG [WP_036526255_1]

74. PBP substrate translocator
   Undecaprenyl-diphospho-N-acetylmuramoyl-(N-acetylglucosamine)-L-ala-D-glu-meso-2,6-diaminopimeloyl-D-ala-D-ala [cytosol] <=> Undecaprenyl-diphospho-N-acetylmuramoyl-(N-acetylglucosamine)-L-ala-D-glu-meso-2,6-diaminopimeloyl-D-ala-D-ala [extracellular space]

75. Ethanolamine ammonia-lyase, EC 4.3.1.7
   Ethanolamine => Acetaldehyde + Ammonium  (cytosol)

76. Fatty-acid-CoA ligase (decanoate transport via vectoral Co-A coupling)
   ATP [cytosol] + CoA [cytosol] + Decanoate (n-C10:0) [periplasm] + H+ [periplasm] => AMP [cytosol] + Decanoyl-CoA (n-C10:0CoA) [cytosol] + H+ [cytosol] + Diphosphate [cytosol]
   Genes: BES08_RS18405 [WP_036525257_1] or BES08_RS18545 [WP_036525357_1] or BES08_RS24755 [WP_036526563_1] or BES08_RS20055 [WP_036528549_1] or BES08_RS19985 [WP_051587070_1] or BES08_RS04925 [WP_069707738_1] or BES08_RS12070 [WP_083274664_1]

77. Fatty-acid-CoA thioesterase (decanoate), EC 3.1.2.2
   Decanoyl-CoA (n-C10:0CoA) + H2O => CoA + Decanoate (n-C10:0) + H+  (cytosol)
   Genes: BES08_RS00520 [WP_069707397_1]

78. Fatty-acid-CoA ligase (dodecanoate transport via vectoral Co-A coupling)
   ATP [cytosol] + CoA [cytosol] + Dodecanoate (n-C12:0) [periplasm] + H+ [periplasm] => AMP [cytosol] + Dodecanoyl-CoA (n-C12:0CoA) [cytosol] + H+ [cytosol] + Diphosphate [cytosol]
   Genes: BES08_RS18405 [WP_036525257_1] or BES08_RS18545 [WP_036525357_1] or BES08_RS24755 [WP_036526563_1] or BES08_RS20055 [WP_036528549_1] or BES08_RS19985 [WP_051587070_1] or BES08_RS04925 [WP_069707738_1] or BES08_RS12070 [WP_083274664_1]

79. Fatty-acid-CoA thioesterase (dodecanoate), EC 3.1.2.2
   Dodecanoyl-CoA (n-C12:0CoA) + H2O => CoA + Dodecanoate (n-C12:0) + H+  (cytosol)
   Genes: BES08_RS00520 [WP_069707397_1]

80. Fatty-acid-CoA ligase (tetradecanoate transport via vectoral Co-A coupling)
   ATP [cytosol] + CoA [cytosol] + H+ [periplasm] + Tetradecanoate (n-C14:0) [periplasm] => AMP [cytosol] + H+ [cytosol] + Diphosphate [cytosol] + Tetradecanoyl-CoA (n-C14:0CoA) [cytosol]
   Genes: BES08_RS18405 [WP_036525257_1] or BES08_RS18545 [WP_036525357_1] or BES08_RS24755 [WP_036526563_1] or BES08_RS20055 [WP_036528549_1] or BES08_RS19985 [WP_051587070_1] or BES08_RS04925 [WP_069707738_1] or BES08_RS12070 [WP_083274664_1]

81. Fatty-acid-CoA thioesterase (tetradecanoate), EC 3.1.2.2
   H2O + Tetradecanoyl-CoA (n-C14:0CoA) => CoA + H+ + Tetradecanoate (n-C14:0)  (cytosol)
   Genes: WP_036526195.1 or BES08_RS00520 [WP_069707397_1]

82. Fatty-acid-CoA ligase (tetradecenoate transport via vectoral Co-A coupling)
   ATP [cytosol] + CoA [cytosol] + H+ [periplasm] + Tetradecenoate (n-C14:1) [periplasm] => AMP [cytosol] + H+ [cytosol] + Diphosphate [cytosol] + Tetradecenoyl-CoA (n-C14:1CoA) [cytosol]
   Genes: BES08_RS18405 [WP_036525257_1] or BES08_RS18545 [WP_036525357_1] or BES08_RS24755 [WP_036526563_1] or BES08_RS20055 [WP_036528549_1] or BES08_RS19985 [WP_051587070_1] or BES08_RS04925 [WP_069707738_1]

83. Fatty-acid-CoA thioesterase (tetradecenoate)
   H2O + Tetradecenoyl-CoA (n-C14:1CoA) => CoA + H+ + Tetradecenoate (n-C14:1)  (cytosol)
   Genes: BES08_RS00520 [WP_069707397_1]

84. Fatty-acid-CoA ligase (hexadecanoate transport via vectoral Co-A coupling)
   ATP [cytosol] + CoA [cytosol] + H+ [periplasm] + Hexadecanoate (n-C16:0) [periplasm] => AMP [cytosol] + H+ [cytosol] + Palmitoyl-CoA (n-C16:0CoA) [cytosol] + Diphosphate [cytosol]
   Genes: BES08_RS18405 [WP_036525257_1] or BES08_RS18545 [WP_036525357_1] or BES08_RS24755 [WP_036526563_1] or BES08_RS20055 [WP_036528549_1] or BES08_RS19985 [WP_051587070_1] or BES08_RS04925 [WP_069707738_1] or BES08_RS12070 [WP_083274664_1]

85. Fatty-acid-CoA thioesterase (hexadecanoate), EC 3.1.2.22
   H2O + Palmitoyl-CoA (n-C16:0CoA) => CoA + H+ + Hexadecanoate (n-C16:0)  (cytosol)
   Genes: WP_036526195.1 or BES08_RS00520 [WP_069707397_1]

86. Fatty-acid-CoA ligase (hexadecenoate transport via vectoral Co-A coupling)
   ATP [cytosol] + CoA [cytosol] + H+ [periplasm] + Hexadecenoate (n-C16:1) [periplasm] => AMP [cytosol] + H+ [cytosol] + Hexadecenoyl-CoA (n-C16:1CoA) [cytosol] + Diphosphate [cytosol]
   Genes: BES08_RS18405 [WP_036525257_1] or BES08_RS18545 [WP_036525357_1] or BES08_RS24755 [WP_036526563_1] or BES08_RS20055 [WP_036528549_1] or BES08_RS19985 [WP_051587070_1] or BES08_RS04925 [WP_069707738_1]

87. Fatty-acid-CoA thioesterase (hexadecenoate)
   H2O + Hexadecenoyl-CoA (n-C16:1CoA) => CoA + H+ + Hexadecenoate (n-C16:1)  (cytosol)
   Genes: WP_036526195.1 or BES08_RS00520 [WP_069707397_1]

88. Fatty-acid-CoA ligase (octadecanoate transport via vectoral Co-A coupling)
   ATP [cytosol] + CoA [cytosol] + H+ [periplasm] + Octadecanoate (n-C18:0) [periplasm] => AMP [cytosol] + H+ [cytosol] + Diphosphate [cytosol] + Stearoyl-CoA (n-C18:0CoA) [cytosol]
   Genes: BES08_RS18405 [WP_036525257_1] or BES08_RS18545 [WP_036525357_1] or BES08_RS24755 [WP_036526563_1] or BES08_RS20055 [WP_036528549_1] or BES08_RS19985 [WP_051587070_1] or BES08_RS04925 [WP_069707738_1]

89. Fatty-acid-CoA thioesterase (octadecanoate), EC 3.1.2.2
   H2O + Stearoyl-CoA (n-C18:0CoA) => CoA + H+ + Octadecanoate (n-C18:0)  (cytosol)
   Genes: BES08_RS00520 [WP_069707397_1]

90. Fatty-acid-CoA ligase (octadecenoate transport via vectoral Co-A coupling)
   ATP [cytosol] + CoA [cytosol] + H+ [periplasm] + Octadecenoate (n-C18:1) [periplasm] => AMP [cytosol] + H+ [cytosol] + Octadecenoyl-CoA (n-C18:1CoA) [cytosol] + Diphosphate [cytosol]
   Genes: BES08_RS18405 [WP_036525257_1] or BES08_RS18545 [WP_036525357_1] or BES08_RS24755 [WP_036526563_1] or BES08_RS20055 [WP_036528549_1] or BES08_RS19985 [WP_051587070_1] or BES08_RS04925 [WP_069707738_1]

91. Fatty-acid-CoA thioesterase (octadecenoate)
   H2O + Octadecenoyl-CoA (n-C18:1CoA) => CoA + H+ + Octadecenoate (n-C18:1)  (cytosol)
   Genes: BES08_RS00520 [WP_069707397_1]

92. Fatty-acid-CoA ligase (hexanoate transport via vectoral Co-A coupling)
   ATP [cytosol] + CoA [cytosol] + H+ [periplasm] + Hexanoate (n-C6:0) [periplasm] => AMP [cytosol] + H+ [cytosol] + Hexanoyl-CoA (n-C6:0CoA) [cytosol] + Diphosphate [cytosol]
   Genes: BES08_RS18405 [WP_036525257_1] or BES08_RS18545 [WP_036525357_1] or BES08_RS24755 [WP_036526563_1] or BES08_RS20055 [WP_036528549_1] or BES08_RS19985 [WP_051587070_1] or BES08_RS04925 [WP_069707738_1] or BES08_RS12070 [WP_083274664_1]

93. Fatty-acid-CoA thioesterase (hexanoate)
   H2O + Hexanoyl-CoA (n-C6:0CoA) => CoA + H+ + Hexanoate (n-C6:0)  (cytosol)
   Genes: BES08_RS00520 [WP_069707397_1]

94. Fatty-acid-CoA ligase (octanoate transport via vectoral Co-A coupling)
   ATP [cytosol] + CoA [cytosol] + H+ [periplasm] + Octanoate (n-C8:0) [periplasm] => AMP [cytosol] + H+ [cytosol] + Octanoyl-CoA (n-C8:0CoA) [cytosol] + Diphosphate [cytosol]
   Genes: BES08_RS18405 [WP_036525257_1] or BES08_RS18545 [WP_036525357_1] or BES08_RS24755 [WP_036526563_1] or BES08_RS20055 [WP_036528549_1] or BES08_RS19985 [WP_051587070_1] or BES08_RS04925 [WP_069707738_1] or BES08_RS12070 [WP_083274664_1]

95. Fatty-acid-CoA thioesterase (octanoate)
   H2O + Octanoyl-CoA (n-C8:0CoA) => CoA + H+ + Octanoate (n-C8:0)  (cytosol)
   Genes: BES08_RS00520 [WP_069707397_1]

96. Glucosamine-1-phosphate N-acetyltransferase, EC 2.3.1.157
   Acetyl-CoA + D-Glucosamine 1-phosphate => N-Acetyl-D-glucosamine 1-phosphate + CoA + H+  (cytosol)
   Genes: BES08_RS14885 [WP_036528447_1] or glmU [WP_069707663_1]

97. UDP-N-acetylglucosamine diphosphorylase, EC 2.7.7.23
   N-Acetyl-D-glucosamine 1-phosphate + H+ + UTP => Diphosphate + UDP-N-acetyl-D-glucosamine  (cytosol)
   Genes: BES08_RS14885 [WP_036528447_1] or glmU [WP_069707663_1]

98. UDP-N-acetylglucosamine:undecaprenylphosphate N-acetylglucosamine -1-phosphate transferase
   UDP-N-acetyl-D-glucosamine + Undecaprenyl phosphate => UMP + Undecaprenyl diphospho N-acetyl-glucosamine  (cytosol)
   Genes: BES08_RS08375 [WP_069708080_1]

99. UDP-N-acetyl-D-mannosaminuronic acid transferase, EC 2.4.1.180
   UDP-N-acetyl-D-mannosaminouronate + Undecaprenyl diphospho N-acetyl-glucosamine => H+ + UDP + Undecaprenyl-diphospho-N-acetylglucosamine-N-acetylmannosaminuronate  (cytosol)

100. DTDP-N-4-acetamido-4,6-dideoxy-D-galactose transferase, EC 2.4.1.325
   DTDP-4-acetamido-4,6-dideoxy-D-galactose + Undecaprenyl-diphospho-N-acetylglucosamine-N-acetylmannosaminuronate => DTDP + H+ + Undecaprenyl-diphospho N-acetylglucosamine-N-acetylmannosaminuronate-N-acetamido-4,6-dideoxy-D-galactose  (cytosol)

101. UDP-N-acetylglucosamine 2-epimerase, EC 5.1.3.14
   UDP-N-acetyl-D-glucosamine <=> UDP-N-acetyl-D-mannosamine  (cytosol)
   Genes: wecB [WP_069708251_1]

102. UDP-N-acetyl-D-mannosamine oxidoreductase, EC 1.1.1.336
   H2O + 2 NAD+ + UDP-N-acetyl-D-mannosamine => 3 H+ + 2 NADH + UDP-N-acetyl-D-mannosaminouronate  (cytosol)
   Genes: wecC [WP_069708250_1]

103. UDP-N-acetylglucosamine 1-carboxyvinyltransferase, EC 2.5.1.7
   Phosphoenolpyruvate + UDP-N-acetyl-D-glucosamine => Phosphate + UDP-N-acetyl-3-O-(1-carboxyvinyl)-D-glucosamine  (cytosol)
   Genes: murA [WP_008832548_1]

104. UDP-N-acetylenolpyruvoylglucosamine reductase, EC 1.3.1.98
   H+ + NADPH + UDP-N-acetyl-3-O-(1-carboxyvinyl)-D-glucosamine => NADP+ + UDP-N-acetylmuramate  (cytosol)
   Genes: murB [WP_008830200_1] or BES08_RS11915 [WP_069708408_1]

105. UDP-N-acetylmuramoyl-L-alanine synthetase, EC 6.3.2.8
   L-Alanine + ATP + UDP-N-acetylmuramate => ADP + H+ + Phosphate + UDP-N-acetylmuramoyl-L-alanine  (cytosol)
   Genes: murC [WP_036526254_1]

106. UDP-N-acetylmuramoyl-L-alanyl-D-glutamate synthetase, EC 6.3.2.9
   ATP + D-Glutamate + UDP-N-acetylmuramoyl-L-alanine => ADP + H+ + Phosphate + UDP-N-acetylmuramoyl-L-alanyl-D-glutamate  (cytosol)
   Genes: murD [WP_008830204_1]

107. UDP-N-acetylmuramoyl-L-alanyl-D-glutamyl-meso-2,6-diaminopimelate synthetase, EC 6.3.2.13
   Meso-2,6-Diaminoheptanedioate + ATP + UDP-N-acetylmuramoyl-L-alanyl-D-glutamate => ADP + H+ + Phosphate + UDP-N-acetylmuramoyl-L-alanyl-D-gamma-glutamyl-meso-2,6-diaminopimelate  (cytosol)
   Genes: BES08_RS09770 [WP_036526260_1]

108. Glucose-1-phosphate thymidylyltransferase, EC 2.7.7.24
   DTTP + D-Glucose 1-phosphate + H+ => DTDPglucose + Diphosphate  (cytosol)
   Genes: rfbA [WP_069708805_1]

109. DTDPglucose 4,6-dehydratase, EC 4.2.1.46
   DTDPglucose => DTDP-4-dehydro-6-deoxy-D-glucose + H2O  (cytosol)
   Genes: BES08_RS12645 [WP_069708513_1] or rfbB [WP_069708803_1]

110. DTDP-4-amino-4,6-dideoxy-D-glucose transaminase, EC 2.6.1.59
   DTDP-4-dehydro-6-deoxy-D-glucose + L-Glutamate => 2-Oxoglutarate + DTDP-4-amino-4,6-dideoxy-D-galactose  (cytosol)

111. DTDP-4-amino-4,6-dideoxy-D-glucose acetyltransferase, EC 2.3.1.210
   Acetyl-CoA + DTDP-4-amino-4,6-dideoxy-D-galactose => CoA + DTDP-4-acetamido-4,6-dideoxy-D-galactose + H+  (cytosol)

112. DTDP-4-dehydrorhamnose 3,5-epimerase, EC 5.1.3.13
   DTDP-4-dehydro-6-deoxy-D-glucose => DTDP-4-dehydro-6-deoxy-L-mannose  (cytosol)
   Genes: rfbC [WP_069708802_1]

113. DTDP-4-dehydrorhamnose reductase, EC 1.1.1.133
   DTDP-4-dehydro-6-deoxy-L-mannose + H+ + NADPH => DTDP-L-rhamnose + NADP+  (cytosol)
   Genes: rfbD [WP_069708804_1]

114. UTP-glucose-1-phosphate uridylyltransferase (irreversible), EC 2.7.7.9
   D-Glucose 1-phosphate + H+ + UTP => Diphosphate + UDPglucose  (cytosol)
   Genes: BES08_RS13480 [WP_008829118_1] or BES08_RS14885 [WP_036528447_1]

115. UDPglucose 6-dehydrogenase, EC 1.1.1.22
   H2O + 2 NAD+ + UDPglucose => 3 H+ + 2 NADH + UDP-D-glucuronate  (cytosol)
   Genes: BES08_RS11855 [WP_069708402_1] or BES08_RS12045 [WP_069708430_1]

116. Glutamine-fructose-6-phosphate transaminase, EC 2.6.1.16
   D-Fructose 6-phosphate + L-Glutamine => D-Glucosamine 6-phosphate + L-Glutamate  (cytosol)
   Genes: BES08_RS24545 [WP_008830753_1] or glmS [WP_069707659_1]

117. Phosphoglucosamine mutase, EC 5.4.2.10
   D-Glucosamine 1-phosphate <=> D-Glucosamine 6-phosphate  (cytosol)
   Genes: glmM [WP_069708554_1]

118. Glutamate racemase, EC 5.1.1.3
   D-Glutamate <=> L-Glutamate  (cytosol)
   Genes: WP_069707573.1

119. Murein D,D-carboxypeptidase (murein5px4p) (periplasm), EC 3.4.16.4
   H2O + Two disacharide linked murein units, pentapeptide crosslinked tetrapeptide (A2pm->D-ala) (middle of chain) => D-Alanine + Two disacharide linked murein units, tetrapeptide corsslinked tetrapeptide (A2pm->D-ala) (middle of chain)  (extracellular space)
   Genes: BES08_RS04190 [WP_008828664_1]

120. Murein D,D-carboxypeptidase (murein5px4px4p) (periplasm), EC 3.4.16.4
   H2O + Three disacharide linked murein units (pentapeptide crosslinked tetrapeptide (A2pm->D-ala) tetrapeptide corsslinked tetrapeptide (A2pm->D-ala)) (middle of chain) => D-Alanine + Three disacharide linked murein units (tetrapeptide crosslinked tetrapeptide (A2pm->D-ala) & tetrapeptide corsslinked tetrapeptide (A2pm->D-ala)) (middle of chain)  (extracellular space)
   Genes: BES08_RS04190 [WP_008828664_1]

121. Murein D,D-carboxypeptidase (murein5p5p) (periplasm), EC 3.4.16.4
   H2O + Two linked disacharide pentapeptide murein units (uncrosslinked, middle of chain) => D-Alanine + Two linked disacharide pentapeptide and tetrapeptide murein units (uncrosslinked, middle of chain)  (extracellular space)
   Genes: BES08_RS04190 [WP_008828664_1]

122. Murein D,D-carboxypeptidase (murein5p4p) (periplasm), EC 3.4.16.4
   H2O + Two linked disacharide pentapeptide and tetrapeptide murein units (uncrosslinked, middle of chain) => D-Alanine + Two linked disacharide tetrapeptide murein units (uncrosslinked, middle of chain)  (extracellular space)
   Genes: BES08_RS04190 [WP_008828664_1]

123. Murein D,D-carboxypeptidase (murein5p3p) (periplasm), EC 3.4.16.4
   H2O + Two linked disacharide pentapeptide and tripeptide murein units (uncrosslinked, middle of chain) => D-Alanine + Two linked disacharide tetrapeptide and tripeptide murein units (uncrosslinked, middle of chain)  (extracellular space)
   Genes: BES08_RS04190 [WP_008828664_1]

124. Myo-inositol 1-phosphatase, EC 3.1.3.25
   H2O + 1D-myo-Inositol 1-phosphate => Myo-Inositol + Phosphate  (cytosol)
   Genes: BES08_RS05430 [WP_008828399_1] or BES08_RS15375 [WP_008829615_1] or BES08_RS02340 [WP_083274566_1]

125. Undecaprenyl-diphosphatase
   H2O + Undecaprenyl diphosphate => H+ + Phosphate + Undecaprenyl phosphate  (cytosol)
   Genes: BES08_RS10230 [WP_008831597_1]

126. Undecaprenyl-diphosphatase (periplasm)
   H2O + Undecaprenyl diphosphate => H+ + Phosphate + Undecaprenyl phosphate  (periplasm)
   Genes: BES08_RS10230 [WP_008831597_1]

127. UDPgalactopyranose mutase, EC 5.4.99.9
   UDPgalactose => UDP-D-galacto-1,4-furanose  (cytosol)

128. GDP-mannose phyrophosphatase, EC 3.6.1.21
   GDP-D-mannose + H2O => GMP + 2 H+ + D-Mannose 1-phosphate  (cytosol)
   Genes: BES08_RS11280 [WP_008833160_1]

129. Mannose-1-phosphate guanylyltransferase (GDP), EC 2.7.7.22
   GDP + H+ + D-Mannose 1-phosphate => GDP-D-mannose + Phosphate  (cytosol)
   Genes: BES08_RS11795 [WP_069708393_1] or BES08_RS08815 [WP_069709202_1]